MapMan bin: Vesicle trafficking > post-Golgi trafficking > clathrin coated vesicle (CCV) machinery > TPLATE cargo co-adaptor complex
Species: Oropetium thomaeum
Database: MapMan bin assignment (PLAZA 5.0)
Identifier: 22.3.1.7
Parent bin: Vesicle trafficking > post-Golgi trafficking > clathrin coated vesicle (CCV) machinery
Child terms with annotated genes: Vesicle trafficking > post-Golgi trafficking > clathrin coated vesicle (CCV) machinery > TPLATE cargo co-adaptor complex > component TML (1); Vesicle trafficking > post-Golgi trafficking > clathrin coated vesicle (CCV) machinery > TPLATE cargo co-adaptor complex > component LOLITA (1); Vesicle trafficking > post-Golgi trafficking > clathrin coated vesicle (CCV) machinery > TPLATE cargo co-adaptor complex > component TWD40 (2); Vesicle trafficking > post-Golgi trafficking > clathrin coated vesicle (CCV) machinery > TPLATE cargo co-adaptor complex > component TASH3 (1); Vesicle trafficking > post-Golgi trafficking > clathrin coated vesicle (CCV) machinery > TPLATE cargo co-adaptor complex > component CAP1/ECA4 (1); Vesicle trafficking > post-Golgi trafficking > clathrin coated vesicle (CCV) machinery > TPLATE cargo co-adaptor complex > component EH (2)

Vesicle trafficking > post-Golgi trafficking > clathrin coated vesicle (CCV) machinery > TPLATE cargo co-adaptor complex > component TML (1):
Ot_Chr9_g13904

Vesicle trafficking > post-Golgi trafficking > clathrin coated vesicle (CCV) machinery > TPLATE cargo co-adaptor complex > component LOLITA (1):
Ot_Chr4_g23587

Vesicle trafficking > post-Golgi trafficking > clathrin coated vesicle (CCV) machinery > TPLATE cargo co-adaptor complex > component TWD40 (2):
Ot_Chr10_g16892, Ot_Chr3_g11757

Vesicle trafficking > post-Golgi trafficking > clathrin coated vesicle (CCV) machinery > TPLATE cargo co-adaptor complex > component TASH3 (1):
Ot_Chr4_g00797

Vesicle trafficking > post-Golgi trafficking > clathrin coated vesicle (CCV) machinery > TPLATE cargo co-adaptor complex > component CAP1/ECA4 (1):
Ot_Chr4_g00879

Vesicle trafficking > post-Golgi trafficking > clathrin coated vesicle (CCV) machinery > TPLATE cargo co-adaptor complex > component EH (2):
Ot_Chr4_g22632 Ot_Un1_g16445
